Lipopolysaccharide biosynthesis in Aliivibrio sp.
Subsystem of Aliivibrio_sp__A37_bc81__testmultiplegenomes_RAST_fbamodel_SEED_model (TheMEMOLab/SalmonMicrobialGenomeAtlas_SMGA), a genome-scale metabolic model of Aliivibrio sp.. It holds 21 reactions and 22 genes.
The model file names no subsystems; reactions are grouped by the subsystem or pathway that their identifiers have in BiGG, VMH, KEGG or MetaCyc, so a group may be only a fragment of its pathway.

1. phosphoenolpyruvate D arabinose 5 phosphate C 1 carboxyvinyltransferase phosphate hydrolysing 2 carboxy 2 oxoethyl forming, EC 2.5.1.55, 4.1.2.16
   H2O + Phosphoenolpyruvate + D-Arabinose5-phosphate → Phosphate + 3-Deoxy-D-manno-octulosonate8-phosphate  (cytosol_0)
   Genes: Aliivibrio_sp._A37_bc81__testmultiplegenomes.RAST.CDS.156

2. 3-Deoxy-D-manno-octulosonate-8-phosphate 8-phosphohydrolase, EC 3.1.3.45
   H2O + 3-Deoxy-D-manno-octulosonate8-phosphate → Phosphate + KDO  (cytosol_0)
   Genes: Aliivibrio_sp._A37_bc81__testmultiplegenomes.RAST.CDS.2445

3. CTP:3-deoxy-D-manno-octulosonate cytidylyltransferase, EC 2.7.7.38
   CTP + KDO → PPi + H+ + CMP-KDO  (cytosol_0)
   Genes: Aliivibrio_sp._A37_bc81__testmultiplegenomes.RAST.CDS.2927

4. CMP 3 deoxy D manno oct 2 ulosonate KDO lipid IVA 3 deoxy D manno oct 2 ulosonate transferase, EC 2.4.99.13
   CMP-KDO + KDO-lipid IV(A) ⇌ CMP + H+ + kdo2-lipid iva  (cytosol_0)
   Genes: Aliivibrio_sp._A37_bc81__testmultiplegenomes.RAST.CDS.2188

5. Endotoxin Synthesis (lauroyl transferase), EC 2.3.1.-, 2.3.1.241
   kdo2-lipid iva + Dodecanoyl-ACP → Lauroyl-KDO2-lipid IV(A) + ACP  (cytosol_0)
   Genes: Aliivibrio_sp._A37_bc81__testmultiplegenomes.RAST.CDS.3192 or Aliivibrio_sp._A37_bc81__testmultiplegenomes.RAST.CDS.2170

6. Endotoxin Synthesis (myristoyl transferase), EC 2.3.1.-
   Lauroyl-KDO2-lipid IV(A) + Myristoyl-ACP → kdo2-lipid a + ACP  (cytosol_0)
   Genes: Aliivibrio_sp._A37_bc81__testmultiplegenomes.RAST.CDS.1303

7. CMP 3 deoxy D manno oct 2 ulosonate lipid IVA 3 deoxy D manno oct 2 ulosonate transferase, EC 2.4.99.12
   CMP-KDO + Lipid IV(A) ⇌ CMP + H+ + KDO-lipid IV(A)  (cytosol_0)
   Genes: Aliivibrio_sp._A37_bc81__testmultiplegenomes.RAST.CDS.2188

8. ATP KDO lipid IVA 3 deoxy alpha D manno oct 2 ulopyranose 4 phosphotransferase, EC 2.7.1.166
   ATP + KDO-lipid IV(A) → ADP + H+ + 4-O-Phospho-alpha-Kdo-(2->6)-lipid IVA  (cytosol_0)
   Genes: Aliivibrio_sp._A37_bc81__testmultiplegenomes.RAST.CDS.2183

9. D glycero beta D manno heptose 7 phosphate aldose ketose isomerase, EC 5.3.1.28
   Sedoheptulose7-phosphate ⇌ D-Glycero-D-manno-heptose7-phosphate  (cytosol_0)
   Genes: Aliivibrio_sp._A37_bc81__testmultiplegenomes.RAST.CDS.1441

10. ATP D glycero beta D manno heptose 7 phosphate 1 phosphotransferase, EC 2.7.1.167
   ATP + D-Glycero-D-manno-heptose7-phosphate → ADP + H+ + D-Glycero-D-manno-heptose1-7-bisphosphate  (cytosol_0)
   Genes: Aliivibrio_sp._A37_bc81__testmultiplegenomes.RAST.CDS.1714 or Aliivibrio_sp._A37_bc81__testmultiplegenomes.RAST.CDS.1714

11. D glycero beta D manno heptose 1 7 bisphosphate 7 phosphohydrolase, EC 3.1.3.82
   H2O + D-Glycero-D-manno-heptose1-7-bisphosphate → Phosphate + D-Glycero-D-manno-heptose1-phosphate  (cytosol_0)
   Genes: Aliivibrio_sp._A37_bc81__testmultiplegenomes.RAST.CDS.55

12. ATP D glycero beta D manno heptose 1 phosphate adenylyltransferase, EC 2.7.7.70
   ATP + D-Glycero-D-manno-heptose1-phosphate → PPi + ADP-D-glycero-D-manno-heptose  (cytosol_0)
   Genes: Aliivibrio_sp._A37_bc81__testmultiplegenomes.RAST.CDS.1714 or Aliivibrio_sp._A37_bc81__testmultiplegenomes.RAST.CDS.1714

13. ADP-D-glycero-D-manno-heptose 6-epimerase, EC 5.1.3.20
   ADP-D-glycero-D-manno-heptose ⇌ ADP-L-glycero-D-manno-heptose  (cytosol_0)
   Genes: Aliivibrio_sp._A37_bc81__testmultiplegenomes.RAST.CDS.2203

14. 3 Hydroxytetradecanoly acyl carrier protein UDP N acetyl glucosamine 3 O 3 hydroxytetradecanoyltransferase, EC 2.3.1.129
   UDP-N-acetylglucosamine + H+ + HMA → UDP-3-O-(beta-hydroxymyristoyl)-N-acetylglucosamine + ACP  (cytosol_0)
   Genes: Aliivibrio_sp._A37_bc81__testmultiplegenomes.RAST.CDS.1459 or (Aliivibrio_sp._A37_bc81__testmultiplegenomes.RAST.CDS.1237 or Aliivibrio_sp._A37_bc81__testmultiplegenomes.RAST.CDS.231 or Aliivibrio_sp._A37_bc81__testmultiplegenomes.RAST.CDS.230)

15. UDP 3 O 3R 3 hydroxymyristoyl N acetylglucosamine amidohydrolase, EC 3.5.1.108
   H2O + UDP-3-O-(beta-hydroxymyristoyl)-N-acetylglucosamine ⇌ Acetate + UDP-3-O-(beta-hydroxymyristoyl)-D-glucosamine  (cytosol_0)
   Genes: Aliivibrio_sp._A37_bc81__testmultiplegenomes.RAST.CDS.1678

16. 3R 3 hydroxymyristoyl acyl carrier protein UDP 3 O 3R 3 hydroxymyristoyl alpha D glucosamine N acetyltransferase, EC 2.3.1.191
   UDP-3-O-(beta-hydroxymyristoyl)-D-glucosamine + HMA → UDP-2,3-bis(3-hydroxytetradecanoyl)glucosamine + ACP  (cytosol_0)
   Genes: Aliivibrio_sp._A37_bc81__testmultiplegenomes.RAST.CDS.1461

17. UDP 2 3 bis3 hydroxytetradecanoylglucosamine 2 3 bis 3 hydroxytetradecanoyl alpha D glucosaminyl 1 phosphate 2 3 bis3 hydroxytetradecanoyl glucosaminyltransferase, EC 2.4.1.182
   UDP-2,3-bis(3-hydroxytetradecanoyl)glucosamine + Lipid X ⇌ UDP + Lipid A disaccharide  (cytosol_0)
   Genes: Aliivibrio_sp._A37_bc81__testmultiplegenomes.RAST.CDS.1458

18. ATP 2 3 2 3 tetrakis3 hydroxytetradecanoyl D glucosaminyl beta D 1 6 glucosaminyl alpha phosphate 4 O phosphotransferase, EC 2.7.1.130
   ATP + Lipid A disaccharide → ADP + H+ + Lipid IV(A)  (cytosol_0)
   Genes: Aliivibrio_sp._A37_bc81__testmultiplegenomes.RAST.CDS.2925

19. UDP 2 3 bis3R 3 hydroxymyristoyl alpha D glucosamine 2 3 bis3R 3 hydroxymyristoyl beta D glucosaminyl 1 phosphate phosphohydrolase, EC 3.6.1.54
   H2O + UDP-2,3-bis(3-hydroxytetradecanoyl)glucosamine → 2 H+ + UMP + Lipid X  (cytosol_0)
   Genes: Aliivibrio_sp._A37_bc81__testmultiplegenomes.RAST.CDS.1086

20. GTP D glycero alpha D manno heptose 1 phosphate guanylyltransferase, EC 2.7.7.71
   GTP + 1-O-phosphonato-D-glycero-alpha-D-manno-heptopyranose ⇌ PPi + GDP-D-alpha-D-heptose  (cytosol_0)
   Genes: Aliivibrio_sp._A37_bc81__testmultiplegenomes.RAST.CDS.2195

21. D-glycero-alpha-D-manno-heptose 7-phosphate aldose-ketose-isomerase, EC 5.3.1.28
   Sedoheptulose7-phosphate ⇌ (5R)-5-[(1R)-1-hydroxy-2-(phosphonatooxy)ethyl]-alpha-D-lyxopyranose  (cytosol_0)
   Genes: Aliivibrio_sp._A37_bc81__testmultiplegenomes.RAST.CDS.1441